Nucleotide excision repair - Ignavibacterium album
KEGG pathway ial03420
Organism: Ignavibacterium album (Prokaryotes > Bacteria > Ignavibacteriota > Ignavibacterium)
Derived from the reference map by orthology, which does not show that the pathway is active here.
Class: Genetic Information Processing > Replication and repair

Genes
  mfd (IALB_0015): Transcription-repair coupling factor [K03723; EC 5.6.2.4]
  uvrA (IALB_0635): Excinuclease ATPase subunit A [K03701]
  uvrA (IALB_2364): Excinuclease ATPase subunit A [K03701]
  uvrB (IALB_0352): Excinuclease ABC subunit B [K03702]
  uvrC (IALB_1161): Excinuclease ABC subunit C [K03703]
  pcrA (IALB_2037): Superfamily I DNA/RNA helicase [K03657; EC 5.6.2.4]
  pcrA (IALB_2256): Superfamily I DNA/RNA helicase [K03657; EC 5.6.2.4]
  polA (IALB_1530): DNA polymerase I [K02335; EC 2.7.7.7]
  IALB_0373: NAD-dependent DNA ligase [K01972; EC 6.5.1.2]
